Pathway: Nitrotoluene degradation - Kitasatospora cathayae
KEGG pathway kch00633
Organism: Kitasatospora cathayae (Prokaryotes > Bacteria > Actinomycetota > Kitasatospora)
The steps and any description are KEGG's general ones. This genome's genes are matched to them by orthology.
Only part of this genome's gene assignments is listed here.
Class: Metabolism > Xenobiotics biodegradation and metabolism

[Reactions]
- 2,4-Diamino-6-nitrotoluene <=> 2,4-Diamino-6-hydroxylaminotoluene (R08034, EC 1.12.99.6). Catalysed by hydrogenase small subunit: O1G21_03510.
